L-lysine biosynthesis via DAP pathway in Rarobacter faecitabidus

Class: Amino-acid biosynthesis. Proteins placed by automatic annotation (unreviewed entries).

Sub-pathway: (S)-tetrahydrodipicolinate from L-aspartate
Step 1 of 4: aspartate kinase (EC 2.7.2.4). Genes: FB461_0037 (A0A542ZT95)
  L-aspartate + ATP = 4-phospho-L-aspartate + ADP [RHEA:23776]
Step 2 of 4: aspartate-semialdehyde dehydrogenase (EC 1.2.1.11). Genes: asd (FB461_0038, A0A542ZTI4)
  L-aspartate 4-semialdehyde + phosphate + NADP(+) = 4-phospho-L-aspartate + NADPH + H(+) [RHEA:24284]
Step 3 of 4: 4-hydroxy-tetrahydrodipicolinate synthase (EC 4.3.3.7). Genes: dapA (FB461_1163, A0A542ZWB0)
  L-aspartate 4-semialdehyde + pyruvate = (2S,4S)-4-hydroxy-2,3,4,5-tetrahydrodipicolinate + H2O + H(+) [RHEA:34171]
Step 4 of 4: 4-hydroxy-tetrahydrodipicolinate reductase (EC 1.17.1.8). Genes: dapB (FB461_1173, A0A542ZWC0)
  (S)-2,3,4,5-tetrahydrodipicolinate + NADP(+) + H2O = (2S,4S)-4-hydroxy-2,3,4,5-tetrahydrodipicolinate + NADPH + H(+) [RHEA:35331]
  (S)-2,3,4,5-tetrahydrodipicolinate + NAD(+) + H2O = (2S,4S)-4-hydroxy-2,3,4,5-tetrahydrodipicolinate + NADH + H(+) [RHEA:35323]

Sub-pathway: LL-2,6-diaminopimelate from (S)-tetrahydrodipicolinate (succinylase route)
Step 1 of 3: 2,3,4,5-tetrahydropyridine-2,6-dicarboxylate N-succinyltransferase (EC 2.3.1.117). Genes: dapD (FB461_0529, A0A542ZUL1)
  (S)-2,3,4,5-tetrahydrodipicolinate + succinyl-CoA + H2O = (S)-2-succinylamino-6-oxoheptanedioate + CoA [RHEA:17325]

Sub-pathway: DL-2,6-diaminopimelate from LL-2,6-diaminopimelate
Step 1 of 1: diaminopimelate epimerase (EC 5.1.1.7). Genes: dapF (FB461_1150, A0A542ZWB6)
  (2S,6S)-2,6-diaminopimelate = meso-2,6-diaminopimelate [RHEA:15393]

Sub-pathway: L-lysine from DL-2,6-diaminopimelate
Step 1 of 1: diaminopimelate decarboxylase (EC 4.1.1.20). Genes: lysA (FB461_1489, A0A542ZX79)
  meso-2,6-diaminopimelate + H(+) = L-lysine + CO2 [RHEA:15101]
